One subsystem of Aeromonas_bestiarum_S23_bc23__testmultiplegenomes_RAST_fbamodel_SEED_model (TheMEMOLab/SalmonMicrobialGenomeAtlas_SMGA), a genome-scale metabolic model of Aeromonas bestiarum: 5 reactions and 4 genes.
The model file names no subsystems; reactions are grouped by the subsystem or pathway that their identifiers have in BiGG, VMH, KEGG or MetaCyc, so a group may be only a fragment of its pathway.

reaction | equation | compartment | EC | gene rule | PMID
1,4-dihydroxy-2-naphthoate octaprenyltransferase | 1-4-Dihydroxy-2-naphthoate + Farnesylfarnesylgeraniol -> CO2 + PPi + 2-Demethylmenaquinol 8 | cytosol_0 | 2.5.1.74 | Aeromonas_bestiarum_S23_bc23__testmultiplegenomes.RAST.CDS.3221 | -
S-adenosylmethione:2-demthylmenaquinole methyltransferase (menaquinone 8) | S-Adenosyl-L-methionine + 2-Demethylmenaquinol 8 <-> S-Adenosyl-homocysteine + H+ + Menaquinol 8 | cytosol_0 | 2.1.1.163 | Aeromonas_bestiarum_S23_bc23__testmultiplegenomes.RAST.CDS.3724 | -
5 demethylubiquinone 8 methyltransferase | S-Adenosyl-L-methionine + 2-Octaprenyl-3-methyl-5-hydroxy-6-methoxy-1,4-benzoquinol <-> S-Adenosyl-homocysteine + H+ + Ubiquinol-8 | cytosol_0 | 2.1.1.64 | Aeromonas_bestiarum_S23_bc23__testmultiplegenomes.RAST.CDS.1333 | -
2-Octaprenyl-6-methoxy-benzoquinol methylase | S-Adenosyl-L-methionine + 2-Octaprenyl-6-methoxy-1,4-benzoquinol <-> S-Adenosyl-homocysteine + H+ + 2-Octaprenyl3-methyl-6-methoxy- 1,4-benzoquinol | cytosol_0 | 2.1.1.201 | Aeromonas_bestiarum_S23_bc23__testmultiplegenomes.RAST.CDS.3724 | -
GTP 7,8-8,9-dihydrolase | H2O + GTP -> Formate + H+ + 7,8-Dihydroneopterin 3'-triphosphate | cytosol_0 | 3.5.4.16 | Aeromonas_bestiarum_S23_bc23__testmultiplegenomes.RAST.CDS.1994 | -

Subsystem: superpathway of chorismate metabolism